DTDP-L-rhamnose biosynthesis in Corynebacterium alimapuense

Class: Carbohydrate biosynthesis. Proteins placed by automatic annotation (unreviewed entries).

Other members. Genes: rfbD (C5L39_06825, A0A3M8K6Z7)
